FoF1-type ATP synthase in Hirschia baltica ATCC 49814

Genome GCF_000023785.1 (Alphaproteobacteria); 9 of 12 orthologous groups present.

- AtpA, FoF1-type ATP synthase, alpha subunit (COG0056; EC 7.1.2.2): HBAL_RS00760 (WP_012778011.1, 510 aa)
  ATP + H2O + 4 H(+)(in) = ADP + phosphate + 5 H(+)(out)
- AtpD, FoF1-type ATP synthase, beta subunit (COG0055; EC 7.1.2.2): HBAL_RS00770 (WP_012778013.1, 475 aa)
  ATP + H2O + 4 H(+)(in) = ADP + phosphate + 5 H(+)(out)
- AtpG, FoF1-type ATP synthase, gamma subunit (COG0224; EC 7.1.2.2): HBAL_RS00765 (WP_012778012.1, 293 aa)
  ATP + H2O + 4 H(+)(in) = ADP + phosphate + 5 H(+)(out)
- AtpH, FoF1-type ATP synthase, delta subunit (COG0712; EC 7.1.2.2): HBAL_RS00755 (WP_012778010.1, 186 aa)
  ATP + H2O + 4 H(+)(in) = ADP + phosphate + 5 H(+)(out)
- AtpC, FoF1-type ATP synthase, epsilon subunit (COG0355; EC 7.1.2.2): HBAL_RS00780 (WP_012778015.1, 131 aa)
  ATP + H2O + 4 H(+)(in) = ADP + phosphate + 5 H(+)(out)
- AtpB, FoF1-type ATP synthase, membrane subunit a (COG0356; EC 7.1.2.2): HBAL_RS05305 (WP_015826902.1, 261 aa)
  ATP + H2O + 4 H(+)(in) = ADP + phosphate + 5 H(+)(out)
- AtpF, FoF1-type ATP synthase, membrane subunit b or b' (COG0711; EC 7.1.2.2): HBAL_RS05290 (WP_015826899.1, 204 aa), HBAL_RS05295 (WP_015826900.1, 178 aa)
  ATP + H2O + 4 H(+)(in) = ADP + phosphate + 5 H(+)(out)
- AtpE, FoF1-type ATP synthase, membrane subunit c/Archaeal/vacuolar-type H+-ATPase, subunit K (COG0636; EC 7.1.2.2): HBAL_RS05300 (WP_015826901.1, 74 aa)
  ATP + H2O + 4 H(+)(in) = ADP + phosphate + 5 H(+)(out)
- AtpZ, FoF1-type ATP synthase AtpZ/Atp1/AtpQ subunit, putative Ca2+/Mg2+ transporter (COG5336; EC 7.1.2.2): HBAL_RS05310 (WP_015826903.1, 106 aa)
  ATP + H2O + 4 H(+)(in) = ADP + phosphate + 5 H(+)(out)
Not found in this genome: AtpI (COG3312), Atp1 (COG5756), AtpR (COG5757)
